CTP biosynthesis via de novo pathway in Devosia elaeis

Class: Pyrimidine metabolism. Proteins placed by automatic annotation (unreviewed entries).

Sub-pathway: UDP from UMP (UMPK route)
Step 1 of 1: UMP kinase (EC 2.7.4.22). Genes: pyrH (A3840_00775, A0A178I4G2)
  UMP + ATP = UDP + ADP [RHEA:24400]

Sub-pathway: CTP from UDP
Step 2 of 2: CTP synthase (glutamine hydrolyzing) (EC 6.3.4.2). Genes: pyrG (A3840_14475, A0A178HUL0)
  UTP + L-glutamine + ATP + H2O = CTP + L-glutamate + ADP + phosphate + 2 H(+) [RHEA:26426]
  UTP + NH4(+) + ATP = CTP + ADP + phosphate + 2 H(+) [RHEA:16597]
  L-glutamine + H2O = L-glutamate + NH4(+) [RHEA:15889]
